Protein lipoylation via endogenous pathway in Sinorhizobium saheli

Class: Protein modification. Proteins placed by automatic annotation (unreviewed entries).

Sub-pathway: protein N(6)-(lipoyl)lysine from octanoyl-[acyl-carrier-protein]
Step 1 of 2: lipoyl(octanoyl) transferase (EC 2.3.1.181). Genes: lipB (ATB98_16170, A0A178YAR8)
  octanoyl-[ACP] + L-lysyl-[protein] = N(6)-octanoyl-L-lysyl-[protein] + holo-[ACP] + H(+) [RHEA:17665]
Step 2 of 2: lipoyl synthase (EC 2.8.1.8). Genes: lipA (ATB98_26680, A0A178YEQ2)
  [[Fe-S] cluster scaffold protein carrying a second [4Fe-4S](2+) cluster] + N(6)-octanoyl-L-lysyl-[protein] + 2 oxidized [2Fe-2S]-[ferredoxin] + 2 S-adenosyl-L-methionine + 4 H(+) = [[Fe-S] cluster scaffold protein] + N(6)-[(R)-dihydrolipoyl]-L-lysyl-[protein] + 4 Fe(3+) + 2 hydrogen sulfide + 2 5'-deoxyadenosine + 2 L-methionine + 2 reduced [2Fe-2S]-[ferredoxin] [RHEA:16585]
